Organism: Pontivivens ytuae MT2928, genome GCF_015679265.1 (Alphaproteobacteria); 8 of 16 orthologous groups of one pathway present.

- RpoA, DNA-directed RNA polymerase, alpha subunit/40 kD subunit (COG0202): I0K15_RS11765 (WP_196101713.1, 338 aa)
- RpoB, DNA-directed RNA polymerase, beta subunit/140 kD subunit (COG0085): I0K15_RS11605 (WP_196101684.1, 1368 aa)
- RpoC, DNA-directed RNA polymerase, beta' subunit/160 kD subunit (COG0086): I0K15_RS11610 (WP_196101685.1, 1401 aa)
- RpoD, DNA-directed RNA polymerase, sigma subunit (sigma70/sigma32) (COG0568): I0K15_RS01920 (WP_196103772.1, 652 aa), I0K15_RS05000 (WP_196104307.1, 299 aa), I0K15_RS05375 (WP_196104373.1, 292 aa)
- RpoE, DNA-directed RNA polymerase specialized sigma subunit, sigma24 family (COG1595): I0K15_RS00740 (WP_196103549.1, 184 aa), I0K15_RS06760 (WP_230374320.1, 206 aa), I0K15_RS10920 (WP_277882901.1, 277 aa), I0K15_RS10930 (WP_196101554.1, 181 aa), I0K15_RS11235 (WP_196101613.1, 272 aa), I0K15_RS16530 (WP_196102584.1, 192 aa), I0K15_RS20275 (WP_196103285.1, 199 aa)
- RpoN, DNA-directed RNA polymerase specialized sigma subunit, sigma54 homolog (COG1508): I0K15_RS09085 (WP_196105117.1, 437 aa)
- RpoZ, DNA-directed RNA polymerase, subunit K/omega (COG1758): I0K15_RS01220 (WP_196103642.1, 118 aa)
- RPC10, DNA-directed RNA polymerase, subunit RPC12/RpoP, contains C4-type Zn-finger (COG1996): I0K15_RS03580 (WP_196104062.1, 357 aa)
Not found in this genome: RpoE (COG3343), RpoEps (COG5503), RpoF (COG1460), FliA (COG1191), RPB5 (COG2012), RPB7 (COG1095), RPB9 (COG1594), RPB11 (COG1761)

Pathway or system: RNA polymerase.
